L-glutamate biosynthesis via GLT pathway in Plasmodium ovale

Class: Amino-acid biosynthesis. Proteins placed by automatic annotation (unreviewed entries).

Sub-pathway: L-glutamate from 2-oxoglutarate and L-glutamine (NAD(+) route)
Step 1 of 1: glutamate synthase (NADH) (EC 1.4.1.14). Genes: PocGH01_13025000 (POCGH01_13025000, A0A1D3TMB0)
  2 L-glutamate + NAD(+) = L-glutamine + 2-oxoglutarate + NADH + H(+) [RHEA:13753]
